Bacillus altitudinis JJ61
=========================

Carbohydrate-active enzymes of this genome, by CAZy family (locus or protein name [GenBank protein]).
Taxonomy ID: 293387
Lineage: cellular organisms; Bacteria; Bacillati; Bacillota; Bacilli; Caryophanales; Bacillaceae; Bacillus; complex; Bacillus altitudinis
Glycoside Hydrolases (GH) in 35 proteins; GlycosylTransferases (GT) in 41 proteins; Polysaccharide Lyases (PL) in 3 proteins; Carbohydrate Esterases (CE) in 12 proteins; Carbohydrate-Binding Modules (CBM) in 15 proteins

GH1
  V9W60_18420 [WWY36966.1]
  V9W60_11050 [WWY35598.1]
  V9W60_18270 [WWY36938.1]
  V9W60_01400 [WWY37371.1]
  V9W60_18745 [WWY37027.1]
  V9W60_18860 (BglA) [WWY39033.1]
GH3
  V9W60_01015 [WWY37301.1]
GH4
  V9W60_18095 [WWY36903.1]
  V9W60_09190 [WWY38830.1]
  V9W60_03595 [WWY37777.1]
GH5
  V9W60_08190 [WWY38637.1]
GH9+CBM3
  V9W60_08175 [WWY38634.1]
GH10
  V9W60_08185 [WWY38636.1]
GH11
  V9W60_09565 [WWY35309.1]
GH13
  V9W60_03905 (TreC) [WWY37839.1]
GH16
  V9W60_02790 [WWY37630.1]
GH23
  V9W60_09655 [WWY35326.1]
  V9W60_05790 [WWY38181.1]
GH28
  V9W60_15620 [WWY36431.1]
GH30
  V9W60_09175 [WWY38827.1]
GH32
  V9W60_17840 [WWY36855.1]
GH33
  V9W60_15585 [WWY36424.1]
GH38
  V9W60_01445 (MngB) [WWY37380.1]
GH42
  V9W60_18670 [WWY37012.1]
GH43+CBM6
  V9W60_09180 [WWY38828.1]
GH43+CBM91
  V9W60_09585 [WWY35313.1]
GH48
  V9W60_08180 [WWY38635.1]
GH51
  V9W60_13150 [WWY35985.1]
GH53
  V9W60_18665 [WWY37011.1]
GH73
  V9W60_16785 [WWY36654.1]
GH105
  V9W60_13930 [WWY36137.1]
GH126
  V9W60_02430 [WWY37569.1]
GH171
  V9W60_01010 [WWY37300.1]
GHnc
  V9W60_14535 [WWY36230.1]
GT1
  V9W60_16160 [WWY36537.1]
GT2
  V9W60_16060 [WWY36517.1]
  V9W60_16075 [WWY36520.1]
  V9W60_15825 [WWY36472.1]
  V9W60_16435 [WWY36588.1]
  V9W60_17610 [WWY36811.1]
  V9W60_02445 [WWY37572.1]
  V9W60_16735 [WWY36645.1]
  V9W60_04265 [WWY37906.1]
  V9W60_03650 [WWY37788.1]
  V9W60_14100 [WWY36169.1]
  V9W60_03705 [WWY37799.1]
  V9W60_17755 [WWY39024.1]
  V9W60_16870 [WWY36671.1]
  V9W60_09920 [WWY35377.1]
  V9W60_17800 [WWY36848.1]
  V9W60_16645 [WWY36628.1]
GT4
  V9W60_10335 (BshA) [WWY35458.1]
  V9W60_16750 [WWY36648.1]
  V9W60_16070 [WWY36519.1]
  V9W60_16670 [WWY36633.1]
  V9W60_16640 [WWY36627.1]
  V9W60_16755 [WWY36649.1]
  V9W60_16080 [WWY36521.1]
GT26
  V9W60_16775 [WWY36652.1]
GT28
  V9W60_07460 (MurG) [WWY38495.1]
  V9W60_10085 [WWY35410.1]
GT51
  V9W60_14835 [WWY36286.1]
  V9W60_10270 [WWY35445.1]
  V9W60_05140 [WWY38056.1]
  V9W60_17510 [WWY36792.1]
GT119
  V9W60_14405 (FtsW) [WWY36205.1]
  V9W60_13585 [WWY36070.1]
  V9W60_14400 (RodA) [WWY36204.1]
  V9W60_07455 (SpovE) [WWY38494.1]
  V9W60_07265 (FtsW) [WWY38460.1]
  V9W60_17880 [WWY36862.1]
GT122
  V9W60_16065 [WWY36518.1]
GTnc
  V9W60_03655 [WWY37789.1]
  V9W60_17725 [WWY36834.1]
  V9W60_03645 [WWY37787.1]
PL1
  V9W60_18155 [WWY36915.1]
PL9
  V9W60_18080 [WWY36900.1]
PLnc
  V9W60_16170 [WWY36538.1]
CE4
  V9W60_00970 (PdaB) [WWY37297.1]
  V9W60_08250 [WWY38947.1]
  V9W60_04005 (PdaA) [WWY37857.1]
  V9W60_16125 [WWY36530.1]
  V9W60_11980 [WWY35769.1]
  V9W60_12025 [WWY35776.1]
CE7
  V9W60_01910 [WWY37467.1]
CE8
  V9W60_09470 [WWY38884.1]
CE9
  V9W60_16340 (NagA) [WWY36569.1]
CE12
  V9W60_04135 [WWY37881.1]
CE14
  V9W60_10340 (Bshb1) [WWY35459.1]
CEnc
  V9W60_06035 [WWY38228.1]
CBM50
  V9W60_10615 [WWY35514.1]
  V9W60_06180 [WWY38254.1]
  V9W60_12585 (SafA) [WWY35879.1]
  V9W60_06875 [WWY38389.1]
  V9W60_12725 [WWY35905.1]
  V9W60_14530 [WWY36229.1]
  V9W60_10650 [WWY35521.1]
CBM50+CBM50
  V9W60_09685 [WWY35332.1]
  V9W60_04845 [WWY37999.1]
CBM50+CBM50+CBM50+CBM50
  V9W60_09770 [WWY35348.1]
CBM50+CBM50+GH18
  V9W60_00120 [WWY37155.1]
CBM63
  V9W60_10930 [WWY35575.1]